# Insulin (New) (SMP0127691)

Organism: Homo sapiens
Category: Metabolite Pathway / Physiological

## Summary
Insulin is a peptide hormone secreted in the body by beta cells of islets of Langerhans of the pancreas and regulates blood glucose levels. Medical treatment with insulin is indicated when there is inadequate production or increased insulin demands in the body. Insulin is responsible for the regulation of glucose levels in the body. It stimulates the storage of energy and inhibits the breakdown of high energy metabolites. Insulin acts by directly binding to its receptors on the plasma membranes of the cells. These receptors are present on all the cells, but their density depends on the type of cells, with the maximum density being on the hepatic cells and adipocytes. The insulin receptor is a heterotetrameric glycoprotein consisting of two subunits, the alpha and the beta subunits. The extracellular alpha subunits have insulin binding sites. The beta subunits, which are transmembranous, have tyrosine kinase activity. When insulin binds to the alpha subunits, it activates the tyrosine kinase activity in the beta subunit, which causes the translocation of glucose transporters from the cytoplasm to the cell's surface. Insulin promotes glycogen synthesis, lipid synthesis, protein synthesis, DNA synthesis, and cellular growth and differentiation. Once glucose gets absorbed from a meal, it enters the blood, and then the pancreas releases insulin. Insulin synthesis occurs in the beta cells of the pancreas initially as preproinsulin. Preproinsulin then converts to proinsulin, which then transforms into a single peptide with A, B, and C peptide units. The A and B peptides are joined by disulfide bonds to make insulin and are secreted into the bloodstream. Insulin binds to its cellular receptor. The insulin receptor is composed of alpha subunits, beta subunits, and a tyrosine kinase enzyme. When insulin binds to the alpha subunit, this triggers phosphorylation and activation of the target proteins intracellularly by the tyrosine kinase leading to many effects on cellular metabolism. Activation of the insulin receptor also leads to increased expression of GLUT (a glucose transporter) to the membrane surface and promotes the entry of glucose to the intracellular compartment and then undergoes cellular metabolism. Insulin signals glucose conversion to glycogen for storage and the formation of acetyl coenzyme A and triacylglycerol, which get stored in adipose tissue. Also, insulin directs amino acids for protein synthesis. Pancreatic β-cell dysfunction plays an important role in the pathogenesis of both type 1 and type 2 diabetes. Insulin, which is produced in β-cells, is a critical regulator of metabolism. Insulin is synthesized as preproinsulin and processed to proinsulin. Proinsulin is then converted to insulin and C-peptide and stored in secretary granules awaiting release on demand. Insulin synthesis is regulated at both the transcriptional and translational level. The cis-acting sequences within the 5′ flanking region and trans-activators including paired box gene 6 (PAX6), pancreatic and duodenal homeobox-1(PDX-1), MafA, and B-2/Neurogenic differentiation 1 (NeuroD1) regulate insulin transcription, while the stability of preproinsulin mRNA and its untranslated regions control protein translation. Insulin secretion involves a sequence of events in β-cells that lead to fusion of secretory granules with the plasma membrane. Insulin is secreted primarily in response to glucose, while other nutrients such as free fatty acids and amino acids can augment glucose-induced insulin secretion. In addition, various hormones, such as melatonin, estrogen, leptin, growth hormone, and glucagon like peptide-1 also regulate insulin secretion. Thus, the β-cell is a metabolic hub in the body, connecting nutrient metabolism and the endocrine system. Although an increase in intracellular [Ca2+] is the primary insulin secretary signal, cAMP signaling-dependent mechanisms are also critical in the regulation of insulin secretion.

## Reactions among these elements
1. Guanosine triphosphate + Water => Guanosine diphosphate + Phosphate; enzyme: Son of sevenless homolog 1 (SOS1)
2. PIP2(16:0/16:0) => PIP3(16:0/16:0); enzyme: GTPase HRas with GTP (HRAS), Activated Phosphatidylinositol 4,5-bisphosphate 3-kinase complex (PIK3CG, PIK3R6, IRS1, IRS2, HRAS)

## Proteins
RAC-alpha serine/threonine-protein kinase (AKT1, P31749); Forkhead box protein O1 (FOXO1, Q12778); Mitogen-activated protein kinase 8 (MAPK8, P45983); Insulin receptor (INSR, P06213); Insulin (INS, P01308); Solute carrier family 2, facilitated glucose transporter member 4 (SLC2A4, P14672); Phosphoinositide 3-kinase regulatory subunit 6 (PIK3R6, Q5UE93); Insulin receptor substrate 2 (IRS2, Q9Y4H2); Insulin receptor substrate 1 (IRS1, P35568); Phosphatidylinositol-4,5-bisphosphate 3-kinase catalytic subunit gamma isoform (PIK3CG, P48736); GTPase HRas (HRAS, P01112); SHC-transforming protein 1 (SHC1, P29353); Growth factor receptor-bound protein 2 (GRB2, P62993); Son of sevenless homolog 1 (SOS1, Q07889); 3-phosphoinositide-dependent protein kinase 1 (PDPK1, O15530); RAF proto-oncogene serine/threonine-protein kinase (RAF1, P04049)

## Compounds and other labels in the diagram
Activation; Carbohydrate; D-Glucose; Fatty acid; Guanosine diphosphate; Guanosine triphosphate; Insulin; Magnesium; Phosphate; PIP2(16:0/16:0); PIP3(16:0/16:0); Protein; Starch; Sucrose

## References
PMID 16545079, PMID 20638297, PMID 22974359, PMID 32809523, PMID 31424774, PMID 7624799, PMID 12853948